One subsystem of EMBL GEMs Solimonas flava DSM 18980, a genome-scale metabolic model of Solimonas flava DSM 18980: 29 reactions and 14 genes.
The model file names no subsystems; reactions are grouped by the subsystem or pathway that their identifiers have in BiGG, VMH, KEGG or MetaCyc, so a group may be only a fragment of its pathway.

- 4-Aminobutanoate [extracellular space] + H+ [extracellular space] <-> 4-Aminobutanoate [cytosol] + H+ [cytosol]. 4 aminobutyrate reversible transport in via proton symport, no gene assigned.
- Acetaldehyde [extracellular space] <-> Acetaldehyde [cytosol]. Acetaldehyde reversible transport, spontaneous (no gene).
- 2-Oxoglutarate [extracellular space] + H+ [extracellular space] <-> 2-Oxoglutarate [cytosol] + H+ [cytosol]. 2 oxoglutarate reversible transport via symport, encoded by WP_028008174.1.
- L-Alanine [extracellular space] + H+ [extracellular space] <-> L-Alanine [cytosol] + H+ [cytosol]. L alanine reversible transport via proton symport, encoded by WP_028006787.1.
- L-Arginine [extracellular space] + H+ [extracellular space] -> L-Arginine [cytosol] + H+ [cytosol]. L arganine reversible transport via proton symport, encoded by WP_028006757.1 or (WP_028006757.1 and WP_043112347.1).
- L-Arginine [extracellular space] <-> L-Arginine [cytosol]. ARGtiDF, encoded by WP_043112347.1.
- L-Aspartate [extracellular space] + 2 H+ [extracellular space] -> L-Aspartate [cytosol] + 2 H+ [cytosol]. Aspartate transport via proton symport (2 H), encoded by WP_028008793.1.
- Benzoate [extracellular space] <-> Benzoate [cytosol]. Benzoate transport (diffusion), spontaneous (no gene).
- CO2 [extracellular space] <-> CO2 [cytosol]. CO2 transporter via diffusion, spontaneous (no gene).
- Fumarate [extracellular space] + 2 H+ [extracellular space] -> Fumarate [cytosol] + 2 H+ [cytosol]. Fumarate transport via proton symport (2 H), encoded by WP_028008793.1.
- H2O [extracellular space] <-> H2O [cytosol]. H2O transport via diffusion, encoded by WP_028007929.1 (can also be spontaneous).
- Hydrogen sulfide [extracellular space] <-> Hydrogen sulfide [cytosol]. H2St, spontaneous (no gene).
- H+ [extracellular space] + Potassium [extracellular space] -> H+ [cytosol] + Potassium [cytosol]. Potassium reversible transport  via proton symport, encoded by WP_051278692.1 or WP_051278735.1.
- H+ [extracellular space] + Lactose [extracellular space] <-> H+ [cytosol] + Lactose [cytosol]. Lactose transport via proton symport, no gene assigned.
- H+ [extracellular space] + L-Lactate [extracellular space] <-> H+ [cytosol] + L-Lactate [cytosol]. L lactate reversible transport via proton symport, encoded by WP_028009210.1.
- L-Lysine [extracellular space] <-> L-Lysine [cytosol]. LYStiDF, encoded by WP_043112347.1.
- 2 H+ [extracellular space] + L-Malate [extracellular space] -> 2 H+ [cytosol] + L-Malate [cytosol]. Malate transport via proton symport (2 H), encoded by WP_028008793.1.
- Sodium [cytosol] + H+ [extracellular space] -> H+ [cytosol] + Sodium [extracellular space]. Sodium proton antiporter  HNA is 11, encoded by WP_028007875.1.
- Ammonium [extracellular space] <-> Ammonium [cytosol]. Ammonia reversible transport, spontaneous (no gene).
- Nitric oxide [extracellular space] <-> Nitric oxide [cytosol]. NO transport (diffusion), no gene assigned.
- O2 [extracellular space] <-> O2 [cytosol]. O2 transport  diffusion, spontaneous (no gene).
- Ornithine [extracellular space] <-> Ornithine [cytosol]. Ornithine transport via diffusion, encoded by WP_043112347.1.
- H+ [extracellular space] + Phosphate [extracellular space] <-> H+ [cytosol] + Phosphate [cytosol]. Phosphate reversible transport via symport, encoded by WP_028007983.1.
- H+ [extracellular space] + (R)-Pantothenate [extracellular space] <-> H+ [cytosol] + (R)-Pantothenate [cytosol]. Pantothenate reversible transport via proton symport, encoded by WP_051278412.1.
- H+ [extracellular space] + L-Proline [extracellular space] <-> H+ [cytosol] + L-Proline [cytosol]. L proline reversible transport via proton symport, encoded by WP_084615997.1.
- Pyridoxine [extracellular space] <-> Pyridoxine [cytosol]. Pyridoxine transport via diffusion, no gene assigned.
- H+ [extracellular space] + Pyruvate [extracellular space] <-> H+ [cytosol] + Pyruvate [cytosol]. Pyruvate transport in via proton symport, encoded by WP_028009210.1.
- Spermidine [cytosol] + H+ [extracellular space] -> H+ [cytosol] + Spermidine [extracellular space]. Spermidine transport out via proton antiport, encoded by WP_051277935.1.
- 2 H+ [extracellular space] + Succinate [extracellular space] -> 2 H+ [cytosol] + Succinate [cytosol]. Succinate transport via proton symport (2 H), encoded by WP_028008793.1.

Subsystem: Transport, extracellular